Terpenoid backbone biosynthesis in Prevotella vespertina
Subsystem of 2608404.3 (emmamglass/ProbioticsAndWomensHealth), a genome-scale metabolic model of Prevotella vespertina. It holds 11 reactions and 9 genes.
The model file names no subsystems; reactions are grouped by the subsystem or pathway that their identifiers have in BiGG, VMH, KEGG or MetaCyc, so a group may be only a fragment of its pathway.
The model names genes by KEGG entries, such as pfus:ADJ77_09055. These are probably homologs, not this organism's own genes.

reaction | equation | compartment | EC | gene rule | PMID
rxn27525_c: Cdp-Me Kinase | 4--cytidine5-diphospho-2-C-methyl-D-erythritol + ATP <=> 2-phospho-4--cytidine5-diphospho-2-C-methyl-D-erythritol + ADP + H+ | cytosol | 2.7.1.148 | pfus:ADJ77_09055 | -
rxn19646_c: 1-Deoxy-D-xylulose-5-phosphate isomeroreductase | 2-C-methyl-D-erythritol4-phosphate + NADP <=> NADPH + H+ + 1-deoxy-D-xylulose5-phosphate | cytosol | 1.1.1.267 | pje:CRM71_01230 | -
rxn28646_c: 2-C-methyl-D-erythritol 2,4-cyclodiphosphate synthase | 2-C-methyl-D-erythritol2-4-cyclodiphosphate + CMP => 2-phospho-4--cytidine5-diphospho-2-C-methyl-D-erythritol | cytosol | 4.6.1.12 | pje:CRM71_00450 | -
rxn32619_c: (E)-4-hydroxy-3-methylbut-2-en-1-yl-diphosphate:oxidized ferredoxin | 2 H+ + 2-C-methyl-D-erythritol2-4-cyclodiphosphate + 2 Reducedferredoxin <=> H2O + 1-Hydroxy-2-methyl-2-butenyl 4-diphosphate + 2 Oxidizedferredoxin | cytosol | 1.17.7.1 | pmz:HMPREF0659_A5022 | -
rxn26481_c: (E)-4-hydroxy-3-methylbut-2-en-1-yl diphosphate reductase | 1-Hydroxy-2-methyl-2-butenyl 4-diphosphate + NADH + H+ => H2O + NAD + DMAPP | cytosol | 1.17.1.2 | pfus:ADJ77_08175 or piv:NCTC13079_00754 | -
rxn38135_c: (2E,6E)-farnesyl diphosphate synthetase | DMAPP + Isopentenyldiphosphate => PPi + H+ + Geranyldiphosphate | cytosol | 2.5.1.1 | pfus:ADJ77_07750 | -
rxn38104_c: (2E,6E)-farnesyl diphosphate synthase | Geranyldiphosphate + Isopentenyldiphosphate => PPi + H+ + Farnesyldiphosphate | cytosol | 2.5.1.10 | pfus:ADJ77_07750 | -
rxn09037_c: (2E,6E)-Farnesyl-Diphosphate:Isopentenyl-Diphosphate Farnesyltranstransferase (Adding 5 Isopentenyl Units) | 5 Isopentenyldiphosphate + Farnesyldiphosphate => Farnesylfarnesylgeraniol + 5 PPi + 5 H+ | cytosol | 2.5.1.90 | pmz:HMPREF0659_A5037 | -
rxn38099_c: Trans,Trans-Farnesyl-Diphosphate:Isopentenyl-Diphosphate Farnesyltranstransferase | Isopentenyldiphosphate + Farnesyldiphosphate => Geranylgeranyl diphosphate + PPi + H+ | cytosol | 2.5.1.29 | pfus:ADJ77_07750 | -
rxn19956_c: (E)-4-hydroxy-3-methylbut-2-en-1-yl diphosphate reductase | NADPH + H+ + 1-Hydroxy-2-methyl-2-butenyl 4-diphosphate => H2O + NADP + Isopentenyldiphosphate | cytosol | 1.17.1.2 | pfus:ADJ77_08175 or piv:NCTC13079_00754 | -
rxn32376_c: Di-Trans,Poly-Cis-Decaprenyl-Diphosphate:Isopentenyl-Diphosphate | trans,trans,cis-Geranylgeranyl diphosphate + 7 Isopentenyldiphosphate => 7 PPi + 7 H+ + Bactoprenyl diphosphate | cytosol | 2.5.1.31 | pdn:HMPREF9137_0559 | -

Genes: pmz:HMPREF0659_A5037, pfus:ADJ77_07750, pfus:ADJ77_09055, pfus:ADJ77_08175, piv:NCTC13079_00754, pje:CRM71_01230, pje:CRM71_00450, pdn:HMPREF9137_0559, pmz:HMPREF0659_A5022